# Lysine degradation - Acidimicrobium ferrooxidans
KEGG pathway afo00310
Organism: Acidimicrobium ferrooxidans (Prokaryotes > Bacteria > Actinomycetota > Acidimicrobium)
The steps and any description are KEGG's general ones. This genome's genes are matched to them by orthology.
Only part of this genome's gene assignments is listed here.
Class: Metabolism > Amino acid metabolism

Reactions:
5-Oxopentanoate <=> Glutarate. 5-Oxopentanoate + NAD+ + H2O <=> Glutarate + NADH + H+ (R02401, EC 1.2.1.20). Catalysed by succinate-semialdehyde dehydrogenase / glutarate-semialdehyde dehydrogenase: Afer_1202.
Acetoacetyl-CoA => Acetyl-CoA. 2 Acetyl-CoA <=> CoA + Acetoacetyl-CoA (R00238, EC 2.3.1.9). Catalysed by acetyl-CoA C-acetyltransferase: Afer_0106, Afer_0261.
Enzyme N6-(dihydrolipoyl)lysine => Enzyme N6-(lipoyl)lysine. Enzyme N6-(dihydrolipoyl)lysine + NAD+ <=> Enzyme N6-(lipoyl)lysine + NADH + H+ (R07618, EC 1.8.1.4). Catalysed by dihydrolipoyl dehydrogenase: Afer_0293, Afer_0717, Afer_0826.
